Pathway: Pyrimidine metabolism - Pediococcus claussenii
KEGG pathway pce00240
Organism: Pediococcus claussenii (Prokaryotes > Bacteria > Bacilli > Pediococcus)
Genes are placed on KEGG's reference pathway by orthology. The organism may not use every step.
Class: Metabolism > Nucleotide metabolism

[Pyrimidine deoxyribonucleotide biosynthesis, UDP => dTTP (module M00938, complete in this genome)]
Step 1: UDP => dUDP. dUDP + Thioredoxin disulfide + H2O <=> Thioredoxin + UDP (R02018, EC 1.17.4.1). Catalysed by ribonucleoside-diphosphate reductase alpha chain: nrdE (PECL_490); ribonucleoside-diphosphate reductase beta chain: nrdF (PECL_489).
Step 2: dUDP <=> dUTP. ATP + dUDP <=> ADP + dUTP (R02331, EC 2.7.4.6). Catalysed by nucleoside-diphosphate kinase: ndk (PECL_1546).
Step 3: dUTP => dUMP. dUTP + H2O <=> dUMP + Diphosphate (R02100, EC 3.6.1.23). Catalysed by dUTP diphosphatase: PECL_375.
Step 4: dUMP => dTMP. dUMP + 5,10-Methylenetetrahydrofolate <=> Dihydrofolate + dTMP (R02101, EC 2.1.1.45). Catalysed by thymidylate synthase: thyA (PECL_915).
Step 5: dTMP => dTDP. ATP + dTMP <=> ADP + dTDP (R02094, EC 2.7.4.9). Catalysed by dTMP kinase: tmk (PECL_499).
Step 6: dTDP <=> dTTP. ATP + dTDP <=> ADP + dTTP (R02093, EC 2.7.4.6). Catalysed by nucleoside-diphosphate kinase: ndk.

[Pyrimidine ribonucleotide biosynthesis, UMP => UDP/UTP,CDP/CTP (module M00052, complete in this genome)]
Step 1: UMP <=> UDP. ATP + UMP <=> ADP + UDP (R00158, EC 2.7.4.22). Catalysed by uridylate kinase: pyrH (PECL_991).
Step 2: UDP <=> UTP. ATP + UDP <=> ADP + UTP (R00156, EC 2.7.4.6). Catalysed by nucleoside-diphosphate kinase: ndk.
Step 3: UTP => CTP. ATP + UTP + Ammonia <=> ADP + Orthophosphate + CTP (R00571, EC 6.3.4.2). Catalysed by CTP synthase: pyrG (PECL_217). Alternatively: ATP + UTP + L-Glutamine + H2O <=> ADP + Orthophosphate + CTP + L-Glutamate (R00573, EC 6.3.4.2). Catalysed by CTP synthase: pyrG.
Step 4: CTP <=> CDP. ATP + CDP <=> ADP + CTP (R00570, EC 2.7.4.6). Catalysed by nucleoside-diphosphate kinase: ndk.

[Deoxyribonucleotide biosynthesis, ADP/GDP/CDP/UDP => dATP/dGTP/dCTP/dUTP (module M00053, complete in this genome)]
Step 1: ADP => dADP. dADP + Thioredoxin disulfide + H2O <=> Thioredoxin + ADP (R02017, EC 1.17.4.1). Catalysed by ribonucleoside-diphosphate reductase alpha chain: nrdE; ribonucleoside-diphosphate reductase beta chain: nrdF.
Step 2: dADP => dATP. ATP + dADP <=> ADP + dATP (R01137, EC 2.7.4.6). Catalysed by nucleoside-diphosphate kinase: ndk.
Step 3: New starting compound: GDP => dGDP. dGDP + Thioredoxin disulfide + H2O <=> GDP + Thioredoxin (R02019, EC 1.17.4.1). Catalysed by ribonucleoside-diphosphate reductase alpha chain: nrdE; ribonucleoside-diphosphate reductase beta chain: nrdF.
Step 4: dGDP => dGTP. ATP + dGDP <=> ADP + dGTP (R01857, EC 2.7.4.6). Catalysed by nucleoside-diphosphate kinase: ndk.
Step 5: New starting compound: CDP => dCDP. dCDP + Thioredoxin disulfide + H2O <=> Thioredoxin + CDP (R02024, EC 1.17.4.1). Catalysed by ribonucleoside-diphosphate reductase alpha chain: nrdE; ribonucleoside-diphosphate reductase beta chain: nrdF.
Step 6: dCDP <=> dCTP. ATP + dCDP <=> ADP + dCTP (R02326, EC 2.7.4.6). Catalysed by nucleoside-diphosphate kinase: ndk.
Step 7: New starting compound: UDP => dUDP. Reaction R02018 (nrdE, nrdF), as in step 1 of module M00938.
Step 8: dUDP <=> dUTP. Reaction R02331 (ndk), as in step 2 of module M00938.

[De novo pyrimidine biosynthesis, glutamine (+ PRPP) => UMP (module M00051, partly present)]
Step 1: L-Glutamine => Carbamoyl phosphate. 2 ATP + L-Glutamine + HCO3- + H2O <=> 2 ADP + Orthophosphate + L-Glutamate + Carbamoyl phosphate (R00575, EC 6.3.5.5). Catalysed by carbamoyl-phosphate synthase large subunit: carB (PECL_1005), carB (PECL_482); carbamoyl-phosphate synthase small subunit: carA (PECL_1006), carA (PECL_481).
Step 2: Carbamoyl phosphate => N-Carbamoyl-L-aspartate. Carbamoyl phosphate + L-Aspartate <=> Orthophosphate + N-Carbamoyl-L-aspartate (R01397, EC 2.1.3.2). Catalysed by aspartate carbamoyltransferase catalytic subunit: pyrB (PECL_479).
Step 3: N-Carbamoyl-L-aspartate <=> (S)-Dihydroorotate. (S)-Dihydroorotate + H2O <=> N-Carbamoyl-L-aspartate (R01993, EC 3.5.2.3). Catalysed by dihydroorotase: pyrC (PECL_480).
Step 4: (S)-Dihydroorotate <=> Orotate. (S)-Dihydroorotate + NAD+ <=> Orotate + H+ + NADH (R01869, EC 1.3.1.14). Catalysed by dihydroorotate dehydrogenase (NAD+) catalytic subunit: pyrD (PECL_483).
Step 5: Orotate + 5-Phospho-alpha-D-ribose 1-diphosphate <=> Orotidine 5'-phosphate. Orotidine 5'-phosphate + Diphosphate <=> Orotate + 5-Phospho-alpha-D-ribose 1-diphosphate (R01870, EC 2.4.2.10). Catalysed by orotate phosphoribosyltransferase: pyrE (PECL_478).
Step 6: Orotidine 5'-phosphate => UMP. Orotidine 5'-phosphate <=> UMP + CO2 (R00965, EC 4.1.1.23). Catalysed by orotidine-5'-phosphate decarboxylase: pyrF (PECL_477).

[Further reactions]
- Uracil => UMP. UMP + Diphosphate <=> Uracil + 5-Phospho-alpha-D-ribose 1-diphosphate (R00966, EC 2.4.2.9). Catalysed by uracil phosphoribosyltransferase: upp (PECL_660); pyrimidine operon attenuation protein / uracil phosphoribosyltransferase: pyrR (PECL_1007).
- Uridine => UMP. ATP + Uridine <=> ADP + UMP (R00964, EC 2.7.1.48). Catalysed by uridine kinase: udk (PECL_1108).
- Uridine => UMP. UTP + Uridine <=> UDP + UMP (R00967). Catalysed by uridine kinase: udk.
- Uridine => UMP. GTP + Uridine <=> GDP + UMP (R00968, EC 2.7.1.48). Catalysed by uridine kinase: udk.
- Uridine => UMP. ITP + Uridine <=> IDP + UMP (R00970). Catalysed by uridine kinase: udk.
- Uridine => UMP. dGTP + Uridine <=> dGDP + UMP (R01880). Catalysed by uridine kinase: udk.
- Uridine => UMP. dTTP + Uridine <=> dTDP + UMP (R02097). Catalysed by uridine kinase: udk.
- Uridine => UMP. dCTP + Uridine <=> dCDP + UMP (R02327). Catalysed by uridine kinase: udk.
- Uridine => UMP. dUTP + Uridine <=> dUDP + UMP (R02332). Catalysed by uridine kinase: udk.
- dUMP => dUDP. ATP + dUMP <=> ADP + dUDP (R02098, EC 2.7.4.9). Catalysed by dTMP kinase: tmk.
- Deoxyuridine => dUMP. ATP + Deoxyuridine <=> ADP + dUMP (R02099, EC 2.7.1.21). Catalysed by thymidine kinase: PECL_655.
- Thymidine => dTMP. ATP + Thymidine <=> ADP + dTMP (R01567, EC 2.7.1.21). Catalysed by thymidine kinase: PECL_655.
- UTP => dUTP. UTP + Formate <=> dUTP + CO2 + H2O (R11635, EC 1.1.98.6). Catalysed by ribonucleoside-triphosphate reductase (formate): nrdD (PECL_629).
- Cytosine => Uracil. Cytosine + H2O <=> Uracil + Ammonia (R00974, EC 3.5.4.1). Catalysed by cytosine/creatinine deaminase: codA (PECL_67).
- Cytidine => CMP. ATP + Cytidine <=> ADP + CMP (R00513, EC 2.7.1.48). Catalysed by uridine kinase: udk.
- Cytidine => CMP. UTP + Cytidine <=> UDP + CMP (R00516). Catalysed by uridine kinase: udk.
- CMP <=> CDP. ATP + CMP <=> ADP + CDP (R00512, EC 2.7.4.25). Catalysed by CMP/dCMP kinase: cmk (PECL_905).
- dCMP => dUMP. dCMP + H2O <=> dUMP + Ammonia (R01663, EC 3.5.4.12). Catalysed by dCMP deaminase: PECL_844.
- dCMP <=> dCDP. ATP + dCMP <=> ADP + dCDP (R01665, EC 2.7.4.25). Catalysed by CMP/dCMP kinase: cmk.
- 2'-Deoxy-5-hydroxymethylcytidine-5'-diphosphate => 2'-Deoxy-5-hydroxymethylcytidine-5'-triphosphate. 2'-Deoxy-5-hydroxymethylcytidine-5'-diphosphate + ATP <=> 2'-Deoxy-5-hydroxymethylcytidine-5'-triphosphate + ADP (R00139, EC 2.7.4.6). Catalysed by nucleoside-diphosphate kinase: ndk.
- Cytidine => CMP. GTP + Cytidine <=> GDP + CMP (R00517, EC 2.7.1.48). Catalysed by uridine kinase: udk.
- Cytidine => CMP. dATP + Cytidine <=> dADP + CMP (R01548). Catalysed by uridine kinase: udk.
- Cytidine => CMP. dGTP + Cytidine <=> dGDP + CMP (R02091). Catalysed by uridine kinase: udk.
- Cytidine => CMP. dCTP + Cytidine <=> dCDP + CMP (R02371). Catalysed by uridine kinase: udk.
- Cytidine => CMP. dUTP + Cytidine <=> dUDP + CMP (R02372). Catalysed by uridine kinase: udk.
- CTP => dCTP. CTP + Formate <=> dCTP + CO2 + H2O (R11636, EC 1.1.98.6). Catalysed by ribonucleoside-triphosphate reductase (formate): nrdD.
- 5-Methylcytosine => Thymine. 5-Methylcytosine + H2O <=> Thymine + Ammonia (R01411, EC 3.5.4.1). Catalysed by cytosine/creatinine deaminase: codA.

[Compounds on the reference map, across all species]
UDP; DNA; RNA; CMP; CTP; L-Glutamine; UTP; Urea; beta-Alanine; UMP; Uracil; CDP; 5-Phospho-alpha-D-ribose 1-diphosphate; Carbamoyl phosphate; Thymine; Thymidine; 3-Oxopropanoate; dCMP; Orotate; Uridine; (S)-Dihydroorotate; dTDP; dTMP; dUMP; Cytosine; Malonate; 5,6-Dihydrouracil; N-Carbamoyl-L-aspartate; dCTP; dTTP; dUTP; Cytidine; Deoxyuridine; 2-Deoxy-D-ribose 1-phosphate; dCDP; Barbiturate; Deoxycytidine; 3',5'-Cyclic CMP; 3-Hydroxypropanoate; Orotidine 5'-phosphate; Pseudouridine 5'-phosphate; (R)-3-Amino-2-methylpropanoate; dUDP; 3'-UMP; Carbamate; Pseudouridine; Methylmalonate; 2',3'-Cyclic CMP; 2',3'-Cyclic UMP; 5-Methylcytosine; 3-Ureidopropionate; 5-Hydroxymethyldeoxycytidylate; 5-Methylbarbiturate; 3'-CMP; P1,P4-Bis(5'-uridyl) tetraphosphate; 2'-Deoxy-5-hydroxymethylcytidine-5'-diphosphate; 2'-Deoxy-5-hydroxymethylcytidine-5'-triphosphate; 3-Oxo-3-ureidopropanoate; (Z)-3-Ureidoacrylate peracid; (Z)-3-Peroxyaminoacrylate; Aminoacrylate; Ureidoacrylate; 3-Oxo-3-ureidoisobutyrate; (R)-5,6-Dihydrothymine; (R)-3-Ureidoisobutyrate; 3',5'-Cyclic UMP

[Modules complete in this genome]
- Pyrimidine ribonucleotide biosynthesis, UMP => UDP/UTP,CDP/CTP (M00052)
- Deoxyribonucleotide biosynthesis, ADP/GDP/CDP/UDP => dATP/dGTP/dCTP/dUTP (M00053)
- Pyrimidine deoxyribonucleotide biosynthesis, UDP => dTTP (M00938)

[Related pathways]
- Pentose phosphate pathway; Arginine biosynthesis; Alanine, aspartate and glutamate metabolism; Valine, leucine and isoleucine degradation
